Siroheme biosynthesis in Geovibrio thiophilus

Class: Porphyrin-containing compound metabolism. Proteins placed by automatic annotation (unreviewed entries).

Sub-pathway: sirohydrochlorin from precorrin-2
Step 1 of 1: precorrin-2 dehydrogenase (EC 1.3.1.76). Genes: EP073_08545 (A0A3R5UYA3)
  precorrin-2 + NAD(+) = sirohydrochlorin + NADH + 2 H(+) [RHEA:15613]
